Pathway: Carbon fixation in photosynthetic organisms - Candidatus Midichloria mitochondrii
KEGG pathway mmn00710
Organism: Candidatus Midichloria mitochondrii (Prokaryotes > Bacteria > Alphaproteobacteria > Midichloria)
The steps and any description are KEGG's general ones. This genome's genes are matched to them by orthology.
Class: Metabolism > Energy metabolism

## CAM (Crassulacean acid metabolism), light (module M00169, complete in this genome)
1) (S)-Malate <=> Pyruvate + CO2. (S)-Malate + NADP+ <=> Pyruvate + CO2 + NADPH + H+ (R00216, EC 1.1.1.40). Catalysed by malate dehydrogenase (oxaloacetate-decarboxylating)(NADP+): maeB (midi_00958).
2) Pyruvate => Phosphoenolpyruvate. ATP + Pyruvate + Orthophosphate <=> AMP + Phosphoenolpyruvate + Diphosphate (R00206, EC 2.7.9.1). Catalysed by pyruvate, orthophosphate dikinase: ppsA (midi_00250).

## Reductive pentose phosphate cycle (Calvin cycle) (module M00165, partly present)
1) CO2 + D-Ribulose 1,5-bisphosphate => 3-Phospho-D-glycerate. Reaction R00024. No gene is listed for this step.
2) 3-Phospho-D-glycerate => 3-Phospho-D-glyceroyl phosphate. ATP + 3-Phospho-D-glycerate <=> ADP + 3-Phospho-D-glyceroyl phosphate (R01512, EC 2.7.2.3). Catalysed by phosphoglycerate kinase: pgk (midi_01098).
3) 3-Phospho-D-glyceroyl phosphate => D-Glyceraldehyde 3-phosphate. D-Glyceraldehyde 3-phosphate + Orthophosphate + NAD+ <=> 3-Phospho-D-glyceroyl phosphate + NADH + H+ (R01061, EC 1.2.1.12). Catalysed by glyceraldehyde 3-phosphate dehydrogenase (phosphorylating): gapA (midi_01097).
4) D-Glyceraldehyde 3-phosphate <=> Glycerone phosphate (R01015, EC 5.3.1.1). Catalysed by triosephosphate isomerase (TIM): tpiA (midi_00286).
5) D-Glyceraldehyde 3-phosphate + Glycerone phosphate => D-Fructose 1,6-bisphosphate. D-Fructose 1,6-bisphosphate <=> Glycerone phosphate + D-Glyceraldehyde 3-phosphate (R01068, EC 4.1.2.13). Catalysed by fructose-bisphosphate aldolase, class I: fbaB (midi_01039).
6) D-Fructose 1,6-bisphosphate => D-Fructose 6-phosphate. D-Fructose 1,6-bisphosphate + H2O <=> D-Fructose 6-phosphate + Orthophosphate (R00762, EC 3.1.3.11). Catalysed by fructose-1,6-bisphosphatase II / sedoheptulose-1,7-bisphosphatase: glpX (midi_00319).
7) D-Fructose 6-phosphate + D-Glyceraldehyde 3-phosphate => D-Erythrose 4-phosphate + D-Xylulose 5-phosphate. Reaction R01067. No gene is listed for this step.
8) D-Erythrose 4-phosphate + Glycerone phosphate => Sedoheptulose 1,7-bisphosphate. Sedoheptulose 1,7-bisphosphate <=> Glycerone phosphate + D-Erythrose 4-phosphate (R01829, EC 4.1.2.13). Catalysed by fructose-bisphosphate aldolase, class I: fbaB.
9) From the product of step 7: D-Erythrose 4-phosphate + D-Fructose 6-phosphate => Sedoheptulose 7-phosphate + D-Glyceraldehyde 3-phosphate. Sedoheptulose 7-phosphate + D-Glyceraldehyde 3-phosphate <=> D-Erythrose 4-phosphate + D-Fructose 6-phosphate (R08575, EC 2.2.1.2). Catalysed by transaldolase: fsa (midi_00005).
10) From the product of step 8: Sedoheptulose 1,7-bisphosphate => Sedoheptulose 7-phosphate. Sedoheptulose 1,7-bisphosphate + H2O <=> Sedoheptulose 7-phosphate + Orthophosphate (R01845, EC 3.1.3.11, 3.1.3.37). Catalysed by fructose-1,6-bisphosphatase II / sedoheptulose-1,7-bisphosphatase: glpX.
11) Sedoheptulose 7-phosphate + D-Glyceraldehyde 3-phosphate => D-Ribose 5-phosphate + D-Xylulose 5-phosphate. Reaction R01641. No gene is listed for this step.
12) D-Ribose 5-phosphate <=> D-Ribulose 5-phosphate (R01056, EC 5.3.1.6). Catalysed by ribose 5-phosphate isomerase B: midi_01254.
13) From the product of step 11: D-Xylulose 5-phosphate => D-Ribulose 5-phosphate. Reaction R01529. No gene is listed for this step.
14) D-Ribulose 5-phosphate => D-Ribulose 1,5-bisphosphate. Reaction R01523. No gene is listed for this step.

## Further reactions
* Oxaloacetate => (S)-Malate. (S)-Malate + NAD+ <=> Oxaloacetate + NADH + H+ (R00342, EC 1.1.1.37). Catalysed by malate dehydrogenase: mdh (midi_00923).

## Modules complete in this genome
* CAM (Crassulacean acid metabolism), light (M00169)
